Anaplerotic Reactions in Clostridium caminithermale DSM 15212
Subsystem of EMBL GEMs Clostridium caminithermale DSM 15212, a genome-scale metabolic model of Clostridium caminithermale DSM 15212. It holds 4 reactions and 3 genes.
The model file names no subsystems; reactions are grouped by the subsystem or pathway that their identifiers have in BiGG, VMH, KEGG or MetaCyc, so a group may be only a fragment of its pathway.

- L-Malate + Nicotinamide adenine dinucleotide -> CO2 + Nicotinamide adenine dinucleotide - reduced + Pyruvate in the cytosol. Malic enzyme (NAD) (EC 1.1.1.39), encoded by WP_073151258.1.
- L-Malate + Nicotinamide adenine dinucleotide phosphate -> CO2 + Nicotinamide adenine dinucleotide phosphate - reduced + Pyruvate in the cytosol. Malic enzyme (NADP) (EC 1.1.1.40), encoded by WP_073151258.1.
- H2O + Diphosphate -> H+ + 2 Phosphate in the cytosol. Inorganic diphosphatase (EC 3.6.1.1), encoded by WP_073146298.1 or WP_084112033.1.
- H2O + Inorganic triphosphate -> H+ + Phosphate + Diphosphate in the cytosol. Inorganic triphosphatase (EC 3.6.1.25), encoded by WP_073146298.1 or WP_084112033.1.